Guanine degradation in Bifidobacterium felsineum

Class: Purine metabolism. Proteins placed by automatic annotation (unreviewed entries).

Sub-pathway: xanthine from guanine
Step 1 of 1: guanine deaminase (EC 3.5.4.3). Genes: guaD (CSQ86_03070, A0A2M9HMH6)
  guanine + H2O + H(+) = xanthine + NH4(+) [RHEA:14665]
